FoF1-type ATP synthase in Humisphaera borealis M1803

Genome GCF_015169395.1 (Planctomycetota); 9 of 12 orthologous groups present.

- AtpA, FoF1-type ATP synthase, alpha subunit (COG0056; EC 7.1.2.2): IPV69_RS23475 (WP_206292162.1, 503 aa)
- AtpD, FoF1-type ATP synthase, beta subunit (COG0055; EC 7.1.2.2): IPV69_RS20225 (WP_206291532.1, 472 aa)
- AtpG, FoF1-type ATP synthase, gamma subunit (COG0224; EC 7.1.2.2): IPV69_RS03905 (WP_206293606.1, 323 aa)
- AtpH, FoF1-type ATP synthase, delta subunit (COG0712; EC 7.1.2.2): IPV69_RS23480 (WP_206292163.1, 186 aa)
- AtpC, FoF1-type ATP synthase, epsilon subunit (COG0355; EC 7.1.2.2): IPV69_RS03140 (WP_206293457.1, 131 aa)
- AtpB, FoF1-type ATP synthase, membrane subunit a (COG0356; EC 7.1.2.2): IPV69_RS23495 (WP_206292165.1, 319 aa)
- AtpF, FoF1-type ATP synthase, membrane subunit b or b' (COG0711; EC 7.1.2.2): IPV69_RS23485 (WP_206292164.1, 208 aa)
- AtpE, FoF1-type ATP synthase, membrane subunit c/Archaeal/vacuolar-type H+-ATPase, subunit K (COG0636; EC 7.1.2.2): IPV69_RS23490 (WP_241179944.1, 109 aa)
- AtpZ, FoF1-type ATP synthase AtpZ/Atp1/AtpQ subunit, putative Ca2+/Mg2+ transporter (COG5336; EC 7.1.2.2): IPV69_RS23505 (WP_206292167.1, 101 aa)
Not found in this genome: AtpI (COG3312), Atp1 (COG5756), AtpR (COG5757)
